FAD biosynthesis in Corynebacterium resistens DSM 45100

Class: Cofactor biosynthesis. Proteins placed by automatic annotation (unreviewed entries).

Sub-pathway: FAD from FMN
Step 1 of 1: FAD synthase (EC 2.7.7.2); riboflavin kinase (EC 2.7.1.26). Genes: ribF (CRES_1229, F8DY26)
  FMN + ATP + H(+) = FAD + diphosphate [RHEA:17237]
  riboflavin + ATP = FMN + ADP + H(+) [RHEA:14357]
